Pfuscoglaucum (Penicillium-GEMs): noradrenaline and adrenaline degradation
Organism: Penicillium fuscoglaucum
6 reactions and 4 genes.
The model file names no subsystems; reactions are grouped by the subsystem or pathway that their identifiers have in BiGG, VMH, KEGG or MetaCyc, so a group may be only a fragment of its pathway.

1. no name ENZRXN-16965
   metanephrine + H2O + oxygen => hydrogen peroxide + methylamine + 3-methoxy-4-hydroxyphenylglycolaldehyde  (CCO-CYTOSOL)
   Genes: PfusFM041S107-1g11598

2. no name ENZRXN66-5925
   H2O + NAD+ + 3-methoxy-4-hydroxyphenylglycolaldehyde => 2 H+ + vanillyl mandelate + NADH  (CCO-CYTOSOL)
   Genes: PfusFM041S046-1g07645

3. no name ENZRXN-16962
   (R)-noradrenaline + H2O + oxygen => hydrogen peroxide + 3,4-dihydroxyphenylglycolaldehyde + ammonium  (CCO-CYTOSOL)
   Genes: PfusFM041S107-1g11598

4. no name ENZRXN-16966
   (R)-noradrenaline + S-adenosyl-L-methionine => S-adenosyl-L-homocysteine + H+ + normetanephrine  (CCO-CYTOSOL)
   Genes: PfusFM041S005-3g01539 or PfusFM041S156-1g13022

5. no name ENZRXN-16964
   oxygen + H2O + normetanephrine => ammonium + 3-methoxy-4-hydroxyphenylglycolaldehyde + hydrogen peroxide  (CCO-CYTOSOL)
   Genes: PfusFM041S107-1g11598

6. no name ENZRXN-16963
   (R)-adrenaline + H2O + oxygen => methylamine + 3,4-dihydroxyphenylglycolaldehyde + hydrogen peroxide  (CCO-CYTOSOL)
   Genes: PfusFM041S107-1g11598